Oscillatoria_sp__PCC_6506__Oscillatoria_sp__PCC_9029_net_KBase_model (jackmeersman/ComputationalBiologyResearch): Nitrogen metabolism
Organism: Kamptonema sp. PCC 6506
8 reactions and 11 genes.
The model file names no subsystems; reactions are grouped by the subsystem or pathway that their identifiers have in BiGG, VMH, KEGG or MetaCyc, so a group may be only a fragment of its pathway.

1. carbonate hydro lyase carbon dioxide forming, EC 4.2.1.1
   H+ + H2CO3 <-> H2O + CO2  (cytosol_0)
   Genes: kb|g.595.peg.1694 or kb|g.595.peg.2353

2. ammonia NAD oxidoreductase, EC 1.7.1.10, 1.7.99.1
   H2O + NAD + NH3 <-> NADH + 2 H+ + Hydroxylamine  (cytosol_0)
   Genes: kb|g.595.peg.4213

3. Cyanate C-N-lyase, EC 4.2.1.104
   H+ + H2CO3 + Cyanate <-> CO2 + Carbamate  (cytosol_0)
   Genes: kb|g.595.peg.912

4. carbamate hydro-lyase, EC 3.5.1.110, 4.2.1.104
   2 H+ + Carbamate <-> CO2 + NH3  (cytosol_0)
   Genes: kb|g.595.peg.912

5. ammonium-hydroxide:NADP+ oxidoreductase, EC 1.6.6.-, 1.7.1.15, 1.7.1.4
   3 NADH + 5 H+ + Nitrite -> 2 H2O + 3 NAD + NH3  (cytosol_0)
   Genes: (kb|g.595.peg.1192) and (kb|g.595.peg.1636) and (kb|g.595.peg.4503)

6. Ammonia:ferredoxin oxidoreductase, EC 1.7.7.1
   2 H2O + NH3 + 6 Oxidizedferredoxin <-> 8 H+ + Nitrite + 6 Reducedferredoxin  (cytosol_0)
   Genes: kb|g.595.peg.2383

7. Nitrite reductase NADPH, EC 1.7.1.4
   3 NADPH + 5 H+ + Nitrite -> 2 H2O + 3 NADP + NH3  (cytosol_0)
   Genes: ((kb|g.595.peg.1636)) or ((kb|g.595.peg.1192))

8. reduced ferredoxin:dinitrogen oxidoreductase (ATP-hydrolysing), EC 1.18.6.1
   16 H2O + 16 ATP + N2 + 8 Reducedferredoxin <-> 16 ADP + 16 Phosphate + 2 NH3 + 6 H+ + 8 Oxidizedferredoxin + H2  (cytosol_0)
   Genes: ((kb|g.595.peg.3446)) or ((kb|g.595.peg.3255)) or ((kb|g.595.peg.3270))